# Maz
Organism: Rattus norvegicus (translated from human by orthology)
Identifier: A0A8I5YBK6

Regulation collected from pathway and interaction resources:
1. Csnk2a1 (Casein kinase II subunit alpha) activates Maz [HPRD, HPRD-phos, PhosphoPoint, PhosphoSite, SIGNOR, iPTMnet; PMID 10448092]
2. Csnk2a2 acts on Maz [PhosphoPoint, PhosphoSite; PMID 10448092]
3. Mapk3 (Mitogen-activated protein kinase 3) activates Maz [PhosphoSite, SIGNOR, iPTMnet, phosphoELM; PMID 11809795]
4. Myc (Myc proto-oncogene protein) activates Maz [SPIKE; PMID 17093053]
5. Signalling regulators without a cited paper, each acts on Maz: Akt1 [PhosphoSite, iPTMnet]; Prkaca [iPTMnet]
6. Binding partners, no direction known: Bptf [HINT, HPRD, Lit-BM-17, MPPI, SPIKE; PMID 10727212, 15379550]; Dcc [HINT, HPRD, Lit-BM-17, SPIKE; PMID 11527412, 12509857]